AGORA2 Parvibacter caecicola NM48 B13, a genome-scale metabolic model of Parvibacter caecicola NM48 B13: subsystems with one or two reactions
Reactions are grouped by the subsystem they have in other AGORA2 strains.

- crotonoyl-CoA(4-) + H+ + NADH <=> Butanoyl-CoA + NAD+ in the cytoplasm. acyl-CoA dehydrogenase (butanoyl-CoA) (EC 1.3.8.1), encoded by Parvibacter_caecicola_NM48_B13__.RAST.CDS.1583 or Parvibacter_caecicola_NM48_B13__.RAST.CDS.1190.
- Acetoacetyl-CoA + H+ + NADPH => (S)-3-hydroxybutanoyl-CoA(4-) + NADP+ in the cytoplasm. acetoacetyl-CoA reductase reversible, encoded by Parvibacter_caecicola_NM48_B13__.RAST.CDS.504.
Subsystem: Butanoate metabolism

- acyl carrier protein + Acetyl-CoA <=> Acetyl-ACP + CoA in the cytoplasm. Acetyl Coenzyme A Acp Transacylase (EC 2.3.1.38), encoded by Parvibacter_caecicola_NM48_B13__.RAST.CDS.626 and Parvibacter_caecicola_NM48_B13__.RAST.CDS.631.
- acyl carrier protein + Malonyl-CoA <=> CoA + Malonyl-[acyl-carrier protein] in the cytoplasm. Malonyl Coenzyme A-Acp Transacylase (EC 2.3.1.85), encoded by Parvibacter_caecicola_NM48_B13__.RAST.CDS.629.
Subsystem: Fatty acid oxidation

- Holocarboxylase (biotin covalent bound to Lys residue of apoC) + ATP + Bicarbonate => ADP + Carboxybiotin-carboxyl-carrier protein + H+ + phosphate in the cytoplasm. biotin-carboxyl-carrier-protein:carbon-dioxide ligase (ADP-forming), encoded by unknown genes and Parvibacter_caecicola_NM48_B13__.RAST.CDS.1802.
Subsystem: Biotin metabolism

- 2-Carboxy-2,5-dihydro-5-oxofuran-2-acetate + H+ => 5-Oxo-4,5-dihydrofuran-2-acetate + CO2 in the cytoplasm. 4-carboxymuconolactone decarboxylase (EC 4.1.1.44), encoded by Parvibacter_caecicola_NM48_B13__.RAST.CDS.943 or Parvibacter_caecicola_NM48_B13__.RAST.CDS.1062 or Parvibacter_caecicola_NM48_B13__.RAST.CDS.240.
Subsystem: Benzoate degradation

- Coproporphyrinogen III + 2 H+ + O2 => 2 CO2 + 2 H2O + Protoporphyrinogen IX in the cytoplasm. Coproporphyrinogen Oxidase (O2 Required) (EC 1.3.3.3), encoded by Parvibacter_caecicola_NM48_B13__.RAST.CDS.68.
- Fe2+ + Protoporphyrin => 2 H+ + Protoheme in the cytoplasm. Ferrochelatase, Cytosol, encoded by Parvibacter_caecicola_NM48_B13__.RAST.CDS.149.
Subsystem: Heme synthesis

- L-Glutamate 5-semialdehyde => 1-Pyrroline-5-carboxylate + H2O + H+ in the cytoplasm. L-Glutamate 5-Semialdehyde Dehydratase (Spontaneous), no gene assigned.
- Carbamoyl phosphate + Ornithine <=> L-citrulline + H+ + phosphate in the cytoplasm. ornithine carbamoyltransferase (EC 2.1.3.3), encoded by Parvibacter_caecicola_NM48_B13__.RAST.CDS.1574 or Parvibacter_caecicola_NM48_B13__.RAST.CDS.1907 or Parvibacter_caecicola_NM48_B13__.RAST.CDS.1845.
Subsystem: Urea cycle

- ATP + L-glutamate + tRNA (Glu) => AMP + L-Glutamyl-tRNA(Glu) + Diphosphate in the cytoplasm. Glutamyl-tRNA synthetase (EC 6.1.1.17), encoded by Parvibacter_caecicola_NM48_B13__.RAST.CDS.235.
Subsystem: tRNA Charging

- GTP + H2O => 7,8-dihydroneopterin 3-triphosphate(4-) + Formate + H+ in the cytoplasm. GTP Cyclohydrolase I (EC 3.5.4.16), encoded by Parvibacter_caecicola_NM48_B13__.RAST.CDS.1650.
Subsystem: Tetrahydrobiopterin metabolism

- CO2 + H2O <=> H+ + Bicarbonate in the cytoplasm. Carboxylic Acid Dissociation (EC 4.2.1.1), encoded by Parvibacter_caecicola_NM48_B13__.RAST.CDS.612.
Subsystem: Miscellaneous

- H2O + Diphosphate => H+ + 2 phosphate in the cytoplasm. Inorganic Diphosphatase (EC 3.6.1.1), encoded by Parvibacter_caecicola_NM48_B13__.RAST.CDS.1762.
Subsystem: Oxidative phosphorylation

- Hydrogen peroxide + Reduced thioredoxin => 2 H2O + Oxidized thioredoxin in the cytoplasm. hydrogen peroxide reductase (thioredoxin) (EC 1.11.1.7), encoded by Parvibacter_caecicola_NM48_B13__.RAST.CDS.206.
Subsystem: ROS detoxification

- ATP + L-cysteine + 1-deoxy-D-xylulose 5-phosphate + L-tyrosine => 4-Hydroxy-benzyl alcohol + 4-Methyl-5-(2-phosphoethyl)-thiazole + L-alanine + AMP + CO2 + H2O + H+ + Diphosphate in the cytoplasm. thiazole phosphate synthesis, encoded by (Parvibacter_caecicola_NM48_B13__.RAST.CDS.429 or Parvibacter_caecicola_NM48_B13__.RAST.CDS.366) and unknown genes.
- ATP + Thiamin => AMP + H+ + Thiamine diphosphate in the cytoplasm. Thiamin Pyrophosphokinase (Ec 2.7.6.2), encoded by Parvibacter_caecicola_NM48_B13__.RAST.CDS.500.
Subsystem: Thiamine metabolism

- H+ + NADPH + Oxidized thioredoxin <=> NADP+ + Reduced thioredoxin in the cytoplasm. Thioredoxin reductase (EC 1.8.1.9), encoded by Parvibacter_caecicola_NM48_B13__.RAST.CDS.207.
Subsystem: Sulfur metabolism

- ATP + H+ + Propionate => Propinol adenylate + Diphosphate in the cytoplasm. Propanoate:CoA ligase (AMP-forming) irreversible, encoded by Parvibacter_caecicola_NM48_B13__.RAST.CDS.34.
- Propinol adenylate + CoA <=> AMP + H+ + Propanoyl-CoA in the cytoplasm. Propinol Adenylate:Coa Ligase (AMP-Forming) Ec:6.2.1.17 Ec:6.2.1.1, encoded by Parvibacter_caecicola_NM48_B13__.RAST.CDS.34.
Subsystem: Unassigned